Organism: Psychrobacillus glaciei PB01, genome GCF_008973485.1 (Bacilli); 6 of 10 orthologous groups of one pathway present.

- AcoB, Pyruvate/2-oxoglutarate/acetoin dehydrogenase complex, dehydrogenase (E1) component, beta subunit (COG0022; EC 1.2.4.1): PB01_RS05490 (WP_151699267.1, 325 aa), PB01_RS11360 (WP_151700302.1, 327 aa), PB01_RS18870 (WP_151701609.1, 338 aa)
  N(6)-[(R)-lipoyl]-L-lysyl-[protein] + pyruvate + H(+) = N(6)-[(R)-S(8)-acetyldihydrolipoyl]-L-lysyl-[protein] + CO2
- AceF, Pyruvate/2-oxoglutarate dehydrogenase complex, dihydrolipoamide acyltransferase (E2) component (COG0508; EC 2.3.1.12): PB01_RS05495 (WP_151699268.1, 448 aa), PB01_RS08790 (WP_151699860.1, 409 aa), PB01_RS11355 (WP_151700301.1, 434 aa), PB01_RS18865 (WP_151701608.1, 403 aa)
  N(6)-[(R)-dihydrolipoyl]-L-lysyl-[protein] + acetyl-CoA = N(6)-[(R)-S(8)-acetyldihydrolipoyl]-L-lysyl-[protein] + CoA
- PorA, Pyruvate:ferredoxin oxidoreductase or related 2-oxoacid:ferredoxin oxidoreductase, alpha subunit (COG0674; EC 1.2.7.1): PB01_RS06995 (WP_151699540.1, 580 aa)
  2 oxidized [2Fe-2S]-[ferredoxin] + pyruvate + CoA = 2 reduced [2Fe-2S]-[ferredoxin] + acetyl-CoA + CO2 + H(+)
- PorB, Pyruvate:ferredoxin oxidoreductase or related 2-oxoacid:ferredoxin oxidoreductase, beta subunit (COG1013; EC 1.2.7.1): PB01_RS07000 (WP_151699541.1, 288 aa)
  2 oxidized [2Fe-2S]-[ferredoxin] + pyruvate + CoA = 2 reduced [2Fe-2S]-[ferredoxin] + acetyl-CoA + CO2 + H(+)
- PorG, Pyruvate:ferredoxin oxidoreductase or related 2-oxoacid:ferredoxin oxidoreductase, gamma subunit (COG1014; EC 1.2.7.1): PB01_RS06995 (WP_151699540.1, 580 aa)
  2 oxidized [2Fe-2S]-[ferredoxin] + pyruvate + CoA = 2 reduced [2Fe-2S]-[ferredoxin] + acetyl-CoA + CO2 + H(+)
- AcoA, TPP-dependent pyruvate or acetoin dehydrogenase subunit alpha (COG1071; EC 1.2.4.1): PB01_RS05485 (WP_151699266.1, 370 aa), PB01_RS11365 (WP_151700303.1, 336 aa), PB01_RS18875 (WP_151701610.1, 351 aa)
  N(6)-[(R)-lipoyl]-L-lysyl-[protein] + pyruvate + H(+) = N(6)-[(R)-S(8)-acetyldihydrolipoyl]-L-lysyl-[protein] + CO2
Not found in this genome: PorD (COG1144), PflD (COG1882), AceE (COG2609), PDC1 (COG3961)

Pathway or system: Pyruvate oxidation.
